A KEGG organism pathway
Organism: Cellulophaga omnivescoria (Prokaryotes > Bacteria > Bacteroidota > Cellulophaga)
The steps and any description are KEGG's general ones. This genome's genes are matched to them by orthology.
Only part of this genome's gene assignments is listed here.

Reaction sequence 1
Step 1: L-Aspartate => 4-Phospho-L-aspartate. ATP + L-Aspartate <=> ADP + 4-Phospho-L-aspartate (R00480, EC 2.7.2.4). Catalysed by aspartate kinase: PBN93_08585; bifunctional aspartokinase / homoserine dehydrogenase 1: thrA (PBN93_09760), thrA (PBN93_12100).
Step 2: 4-Phospho-L-aspartate => L-Aspartate 4-semialdehyde. L-Aspartate 4-semialdehyde + Orthophosphate + NADP+ <=> 4-Phospho-L-aspartate + NADPH + H+ (R02291, EC 1.2.1.11). Catalysed by aspartate-semialdehyde dehydrogenase: PBN93_05795.
Step 3: L-Aspartate 4-semialdehyde <=> L-Homoserine. L-Homoserine + NAD+ <=> L-Aspartate 4-semialdehyde + NADH + H+ (R01773, EC 1.1.1.3). Catalysed by bifunctional aspartokinase / homoserine dehydrogenase 1: thrA. Alternatively: L-Homoserine + NADP+ <=> L-Aspartate 4-semialdehyde + NADPH + H+ (R01775, EC 1.1.1.3). Catalysed by bifunctional aspartokinase / homoserine dehydrogenase 1: thrA.
Step 4: L-Homoserine => O-Phospho-L-homoserine. ATP + L-Homoserine <=> ADP + O-Phospho-L-homoserine (R01771, EC 2.7.1.39). Catalysed by homoserine kinase: PBN93_12095.
Step 5: O-Phospho-L-homoserine => L-Threonine. O-Phospho-L-homoserine + H2O <=> L-Threonine + Orthophosphate (R01466, EC 4.2.3.1). Catalysed by threonine synthase: thrC (PBN93_01415).

Reaction sequence 2
Step 1: Glycine + Lipoylprotein <=> [Protein]-S8-aminomethyldihydrolipoyllysine + CO2 (R03425, EC 1.4.4.2). Catalysed by glycine cleavage system P protein (glycine dehydrogenase): gcvP (PBN93_10360).
Step 2: [Protein]-S8-aminomethyldihydrolipoyllysine + Tetrahydrofolate <=> Dihydrolipoylprotein + 5,10-Methylenetetrahydrofolate + Ammonia (R04125, EC 2.1.2.10). Catalysed by glycine cleavage system T protein (aminomethyltransferase): gcvT (PBN93_01425).
Step 3: Dihydrolipoylprotein => Lipoylprotein. Dihydrolipoylprotein + NAD+ <=> Lipoylprotein + NADH + H+ (R03815, EC 1.8.1.4). Catalysed by dihydrolipoyl dehydrogenase: lpdA (PBN93_00945), lpdA (PBN93_15145).
Step 4: From the substrate of step 2: Glycine + Tetrahydrofolate => Ammonia + 5,10-Methylenetetrahydrofolate. Glycine + Tetrahydrofolate + NAD+ <=> 5,10-Methylenetetrahydrofolate + Ammonia + CO2 + NADH + H+ (R01221, EC 1.4.1.27). Catalysed by glycine cleavage system P protein (glycine dehydrogenase): gcvP; dihydrolipoyl dehydrogenase: lpdA; glycine cleavage system T protein (aminomethyltransferase): gcvT; glycine cleavage system H protein: gcvH (PBN93_09310).

Reaction sequence 3 (genes listed for only part of it)
Step 1: 3-Phospho-D-glycerate <=> 3-Phosphonooxypyruvate. 3-Phospho-D-glycerate + NAD+ <=> 3-Phosphonooxypyruvate + NADH + H+ (R01513, EC 1.1.1.95). Catalysed by D-3-phosphoglycerate dehydrogenase / 2-oxoglutarate reductase: PBN93_08615, serA (PBN93_11980), PBN93_14980.
Step 2: 3-Phosphonooxypyruvate <=> O-Phospho-L-serine. O-Phospho-L-serine + 2-Oxoglutarate <=> 3-Phosphonooxypyruvate + L-Glutamate (R04173, EC 2.6.1.52). Catalysed by phosphoserine aminotransferase: serC (PBN93_14975).
Step 3: O-Phospho-L-serine => L-Serine. Reaction R00582.

Further reactions
* Glycine <=> L-Serine. 5,10-Methylenetetrahydrofolate + Glycine + H2O <=> Tetrahydrofolate + L-Serine (R00945, EC 2.1.2.1). Catalysed by glycine hydroxymethyltransferase: PBN93_13285.
* L-Serine => Pyruvate. L-Serine <=> Pyruvate + Ammonia (R00220, EC 4.3.1.17, 4.3.1.19). Catalysed by L-serine dehydratase: PBN93_13405; threonine dehydratase: ilvA (PBN93_13775).
* L-Serine + L-Homocysteine => L-Cystathionine. L-Serine + L-Homocysteine <=> L-Cystathionine + H2O (R01290, EC 4.2.1.22). Catalysed by cystathionine beta-synthase: PBN93_10920, PBN93_13615.
* L-2,4-Diaminobutanoate => 1,3-Diaminopropane. L-2,4-Diaminobutanoate <=> 1,3-Diaminopropane + CO2 (R07650, EC 4.1.1.86). Catalysed by L-2,4-diaminobutyrate decarboxylase: PBN93_12730.
* Glycine <=> L-2-Amino-3-oxobutanoic acid. Acetyl-CoA + Glycine <=> CoA + L-2-Amino-3-oxobutanoic acid (R00371, EC 2.3.1.29). Catalysed by glycine C-acetyltransferase: kbl (PBN93_06080).
* L-Allothreonine => L-2-Amino-3-oxobutanoic acid. L-Allothreonine + NADP+ <=> L-2-Amino-3-oxobutanoic acid + NADPH + H+ (R10851, EC 1.1.1.381). Catalysed by 3-hydroxy acid dehydrogenase / malonic semialdehyde reductase: PBN93_05590.
* L-Threonine => 2-Oxobutanoate. L-Threonine <=> 2-Oxobutanoate + Ammonia (R00996, EC 4.3.1.19). Catalysed by threonine dehydratase: ilvA.
* L-Serine => L-Cysteine. L-Serine + Hydrogen sulfide <=> L-Cysteine + H2O (R00891, EC 4.2.1.22). Catalysed by cystathionine beta-synthase: PBN93_10920, PBN93_13615.
* L-Serine => L-Tryptophan. L-Serine + Indoleglycerol phosphate <=> L-Tryptophan + D-Glyceraldehyde 3-phosphate + H2O (R02722, EC 4.2.1.20). Catalysed by tryptophan synthase alpha chain: trpA (PBN93_02765); tryptophan synthase beta chain: trpB (PBN93_02760).
* 2-Phospho-D-glycerate <=> 3-Phospho-D-glycerate (R01518, EC 5.4.2.12). Catalysed by 2,3-bisphosphoglycerate-independent phosphoglycerate mutase: gpmI (PBN93_03105).

Name of this pathway: Glycine, serine and threonine metabolism - Cellulophaga omnivescoria
KEGG pathway comn00260
Class: Metabolism > Amino acid metabolism

Modules complete in this genome
* Threonine biosynthesis, aspartate => homoserine => threonine (M00018)
* Glycine cleavage system (M00621)
